Alpha-glycerophosphate cycle in Sitophilus oryzae

Class: Phospholipid metabolism. Proteins placed by automatic annotation (unreviewed entries).

Member: glycerol-3-phosphate dehydrogenase (NAD(+)) (EC 1.1.1.8). Genes: LOC115881347 (A0A6J2XT09)
  sn-glycerol 3-phosphate + NAD(+) = dihydroxyacetone phosphate + NADH + H(+) [RHEA:11092]
